Bacterial invasion of epithelial cells - Bison bison bison (American bison)
KEGG pathway bbis05100
Organism: Bison bison bison (American bison) (Eukaryotes > Animals > Mammals > Artiodactyla)
Derived from the reference map by orthology, which does not show that the pathway is active here.
Class: Human Diseases > Infectious disease: bacterial

Interactions and regulation (reference wiring, genes placed by orthology)
Key: -> activation, -| inhibition, => induced expression, =| repressed expression, --- binding, -+- dissociation, ..> indirect effect, -/- lost interaction, ... state change.
CDH1 -> CTNNB1
CTNNB1 is linked to CTNNA1/CTNNA3/CTNNA2 and ARHGAP10 (relation type not given)
ARHGAP10 -> ACTB/ACTG1
CBL ubiquitinates MET
MET phosphorylates GAB1
GAB1 -> PIK3R3 group (PIK3R3, PIK3R1, PIK3CD, PIK3CA, PIK3CB, 104992716 [PIK3R1_2_3]); CRKL/CRK
PIK3R3 group -> CDC42
CDC42 -> WASL
WASL -> ACTR2 group (ACTR2, ACTR3B, ARPC5L, ARPC5, ARPC4, ARPC3, ARPC1B, ARPC1A, ARPC2, 104979740 [ACTR2], 104998468 [ACTR3], 104980030 [ARPC3], 104999576 [ARPC1A_B])
ACTR2 group -> ACTB/ACTG1
CRKL/CRK -> DOCK1
DOCK1 -> RAC1
RAC1 -> WASF1/WASF2
WASF1/WASF2 -> ACTR2 group
SRC -> CTTN/HCLS1; PTK2
CTTN/HCLS1 -> DNM3/DNM1/DNM2
PTK2 -> BCAR1
BCAR1 phosphorylates PXN
PXN -> ACTB/ACTG1
FN1 -> ITGA5/ITGB1
ITGA5/ITGB1 -> ILK
ILK phosphorylates PXN
ARHGEF26 -> RHOG/105002962 [RHOG]
RHOG/105002962 [RHOG] -> ELMO1/ELMO2/ELMO3
ELMO1/ELMO2/ELMO3 -> DOCK1
RHOA -> ACTB/ACTG1
VCL -> ACTB/ACTG1

Genes
PIK3CD (104996058): phosphatidylinositol 4,5-bisphosphate 3-kinase catalytic subunit delta isoform [K00922; EC 2.7.1.153]
PIK3CA (104999978): phosphatidylinositol 4,5-bisphosphate 3-kinase catalytic subunit alpha isoform [K00922; EC 2.7.1.153]
PIK3CB (105001799): phosphatidylinositol 4,5-bisphosphate 3-kinase catalytic subunit beta isoform [K00922; EC 2.7.1.153]
DNM3 (104997389): dynamin-3 isoform X1 [K01528; EC 3.6.5.5]
DNM1 (105000899): LOW QUALITY PROTEIN: dynamin-1 [K01528; EC 3.6.5.5]
CTNNB1 (104985336): catenin beta-1 [K02105]
104992716: phosphoinositide-3-kinase regulatory subunit alpha/beta/delta [K02649]
PIK3R3 (104994333): phosphatidylinositol 3-kinase regulatory subunit gamma isoform X1 [K02649]
PIK3R1 (104998445): phosphatidylinositol 3-kinase regulatory subunit alpha isoform X1 [K02649]
RAC1 (104992794): ras-related C3 botulinum toxin substrate 1 [K04392]
CDC42 (104981087): cell division control protein 42 homolog [K04393]
CRKL (104982909): crk-like protein [K04438]
CRK (105003906): adapter molecule crk [K04438]
RHOA (104997209): transforming protein RhoA [K04513]
CLTA (104992988): clathrin light chain A isoform X1 [K04644]
CLTB (104993415): clathrin light chain B [K04645]
CLTC (105004079): clathrin heavy chain 1 isoform X1 [K04646]
CBL (104981392): E3 ubiquitin-protein ligase CBL isoform X1 [K04707; EC 2.3.2.27]
MET (104981942): hepatocyte growth factor receptor isoform X1 [K05099; EC 2.7.10.1]
CDH1 (104996661): cadherin-1 [K05689]
CTNNA1 (104996175): catenin alpha [K05691]
CTNNA3 (104997428): catenin alpha [K05691]
CTNNA2 (105005312): catenin alpha [K05691]
ACTB (104992781): actin, cytoplasmic 1 [K05692]
ACTG1 (105000428): LOW QUALITY PROTEIN: actin, cytoplasmic 2 [K05692]
VCL (104997521): vinculin isoform X1 [K05700]
SRC (104980465): proto-oncogene tyrosine-protein kinase Src [K05704; EC 2.7.10.2]
FN1 (105003740): fibronectin isoform X1 [K05717]
ITGB1 (105002990): integrin beta-1 isoform X1 [K05719]
PTK2 (104984862): focal adhesion kinase 1 isoform X1 [K05725; EC 2.7.10.2]
BCAR1 (104996481): breast cancer anti-estrogen resistance protein 1 [K05726]
WASF2 (104981256): WAS protein family, member 2 [K05748]
WASF1 (105000656): WAS protein family, member 1 [K05753]
ARPC5L (104991541): actin related protein 2/3 complex, subunit 5 [K05754]
ARPC5 (104998081): actin related protein 2/3 complex, subunit 5 [K05754]
ARPC4 (104990134): actin related protein 2/3 complex, subunit 4 [K05755]
104980030: actin related protein 2/3 complex, subunit 3 [K05756]
ARPC3 (104989628): actin related protein 2/3 complex, subunit 3 [K05756]
ARPC1B (104992752): actin related protein 2/3 complex, subunit 1A/1B [K05757]
ARPC1A (104992753): actin related protein 2/3 complex, subunit 1A/1B [K05757]
104999576: actin related protein 2/3 complex, subunit 1A/1B [K05757]
ARPC2 (105003758): actin related protein 2/3 complex, subunit 2 [K05758]
PXN (104980049): paxillin isoform X1 [K05760]
CTTN (104986926): src substrate cortactin [K06106]
HCLS1 (104992513): hematopoietic lineage cell-specific protein [K06106]
ILK (104987993): integrin-linked protein kinase [K06272; EC 2.7.11.1]
CAV1 (104981940): caveolin-1 isoform X1 [K06278]
SHC1 (104987424): SHC-transforming protein 1 isoform X1 [K06279]
ITGA5 (105001611): integrin alpha-5 [K06484]
RHOG (104995550): rho-related GTP-binding protein RhoG [K07863]
105002962: rho-related GTP-binding protein RhoG-like [K07863]
GAB1 (104999213): GRB2-associated-binding protein 1 isoform X1 [K09593]
ELMO1 (104981904): engulfment and cell motility protein 1 isoform X1 [K12366]
CAV2 (104981939): caveolin-2 isoform X1 [K12958]
CAV3 (104979860): caveolin-3 [K12959]
DOCK1 (105002752): dedicator of cytokinesis protein 1 [K13708]
104989548: mitotic spindle assembly checkpoint protein MAD2B [K13728]
MAD2L2 (104995839): mitotic spindle assembly checkpoint protein MAD2B [K13728]
ARHGAP10 (104989176): Rho GTPase-activating protein 10 [K13736]
SEPTIN1 (104986658): septin 1 [K13737]
CD2AP (105005170): CD2-associated protein isoform X1 [K13738]
ARHGEF26 (104992033): Rho guanine nucleotide exchange factor 26 [K13744]
SEPTIN12 (104988994): septin-12 [K16938]
SEPTIN3 (104991255): neuronal-specific septin-3 isoform X1 [K16938]
SEPTIN9 (105000389): septin-9 isoform X1 [K16938]
104984766: septin-6-like [K16939]
SEPTIN11 (104987281): septin-11 isoform X1 [K16939]
SEPTIN8 (105005568): septin-8 isoform X1 [K16939]
SEPTIN2 (104983448): septin-2 [K16942]
104979740: actin-related protein 2 [K17260]
ACTR2 (105005368): actin-related protein 2 [K17260]
SHC2 (104991966): SHC-transforming protein 2 [K17447]
SHC3 (104992086): SHC-transforming protein 3 [K17448]
SHC4 (104988263): SHC-transforming protein 4 [K17449]
104998468: actin-related protein 3 [K18584]
ACTR3B (105001093): actin-related protein 3B isoform X1 [K18584]
ELMO2 (104985053): engulfment and cell motility protein 2 [K18985]
ELMO3 (104996709): engulfment and cell motility protein 3 [K19241]
DNM2 (104979955): dynamin-2 [K23484; EC 3.6.5.5]
WASL (104982369): neural Wiskott-Aldrich syndrome protein [K23612]
